Teichoic acid biosynthesis - Verrucosispora sp. NA02020
KEGG pathway ver00552
Organism: Verrucosispora sp. NA02020 (Prokaryotes > Bacteria > Actinomycetota > Micromonospora)
The steps and any description are KEGG's general ones. This genome's genes are matched to them by orthology.
Class: Metabolism > Glycan biosynthesis and metabolism

## Reactions
- di-trans,poly-cis-Undecaprenyl diphosphate => di-trans,poly-cis-Undecaprenyl phosphate. di-trans,poly-cis-Undecaprenyl diphosphate + H2O <=> di-trans,poly-cis-Undecaprenyl phosphate + Orthophosphate (R05627, EC 3.6.1.27). Catalysed by undecaprenyl-diphosphatase: HUT12_19805.
- N-Acetyl-alpha-D-glucosaminyl-diphospho-ditrans,octacis-undecaprenol + UDP-N-acetyl-D-mannosamine => N-Acetyl-beta-D-mannosaminyl-(1->4)-N-acetyl-alpha-D-glucosaminyl-diphospho-ditrans,octacis-undecaprenol. UDP-N-acetyl-D-mannosamine + N-Acetyl-alpha-D-glucosaminyl-diphospho-ditrans,octacis-undecaprenol <=> N-Acetyl-beta-D-mannosaminyl-(1->4)-N-acetyl-alpha-D-glucosaminyl-diphospho-ditrans,octacis-undecaprenol + UDP (R06129, EC 2.4.1.187). Catalysed by N-acetylglucosaminyldiphosphoundecaprenol N-acetyl-beta-D-mannosaminyltransferase: HUT12_00320.
- CDP-glycerol + 4-O-[(2R)-1-Glycerophospho]-N-acetyl-beta-D-mannosaminyl-(1->4)-N-acetyl-alpha-D-glucosaminyl-diphospho-ditrans,octacis-undecaprenol => PolyGroP-WTA. n CDP-glycerol + 4-O-[(2R)-1-Glycerophospho]-N-acetyl-beta-D-mannosaminyl-(1->4)-N-acetyl-alpha-D-glucosaminyl-diphospho-ditrans,octacis-undecaprenol <=> n CMP + PolyGroP-WTA (R12861, EC 2.7.8.12). Catalysed by CDP-glycerol glycerophosphotransferase: HUT12_03125.

## Other genes on the map
- HUT12_27935: LCP family protein [K01005; EC 2.7.8.-]
